Receptor: Pag.B10G001017.1.v3.1
Organism: Populus alba x Populus glandulosa

Ligands in cell-cell communication lists:
- Pag.A01G000340.1.v3.1: listed by PlantPhoneDB; from orthologs
- Pag.A06G000669.5.v3.1: listed by PlantPhoneDB; from orthologs
- Pag.A06G000669.6.v3.1: listed by PlantPhoneDB; from orthologs
- Pag.A06G000844.1.v3.1: listed by PlantPhoneDB; from orthologs
- Pag.B06G000575.6.v3.1: listed by PlantPhoneDB; from orthologs
- Pag.B06G000575.7.v3.1: listed by PlantPhoneDB; from orthologs
- Pag.B06G000575.8.v3.1: listed by PlantPhoneDB; from orthologs
- Pag.B12G000614.1.v3.1: listed by PlantPhoneDB; from orthologs